Pathway: Carbapenem biosynthesis - Persicimonas caeni
KEGG pathway pcay00332
Organism: Persicimonas caeni (Prokaryotes > Bacteria > Deltaproteobacteria > Persicimonas)
Genes are placed on KEGG's reference pathway by orthology. The organism may not use every step.
Class: Metabolism > Biosynthesis of other secondary metabolites

[Reactions]
  L-Glutamate => L-Glutamyl 5-phosphate. ATP + L-Glutamate <=> ADP + L-Glutamyl 5-phosphate (R00239, EC 2.7.2.11). Catalysed by glutamate 5-kinase: proB (FRD00_19840).
  L-Glutamyl 5-phosphate => L-Glutamate 5-semialdehyde. L-Glutamate 5-semialdehyde + Orthophosphate + NADP+ <=> L-Glutamyl 5-phosphate + NADPH + H+ (R03313, EC 1.2.1.41). Catalysed by glutamate-5-semialdehyde dehydrogenase: FRD00_26830.
